# Mismatch repair - Acinetobacter cumulans
KEGG pathway acum03430
Organism: Acinetobacter cumulans (Prokaryotes > Bacteria > other Gammaproteobacteria > Acinetobacter)
Projected from a reference pathway through KEGG orthologs, so not all of it need apply to this organism.
Class: Genetic Information Processing > Replication and repair

[Genes]
* mutS (C9E88_010395): DNA mismatch repair protein MutS [K03555]
* mutL (C9E88_013785): DNA mismatch repair endonuclease MutL [K03572]
* C9E88_006330: AAA family ATPase [K03657; EC 5.6.2.4]
* C9E88_010795: AAA family ATPase [K03657; EC 5.6.2.4]
* C9E88_013155: exodeoxyribonuclease VII large subunit [K03601; EC 3.1.11.6]
* C9E88_013160: exodeoxyribonuclease VII [K03602; EC 3.1.11.6]
* C9E88_014490: 3'-5' exonuclease [K10857; EC 3.1.11.-]
* recJ (C9E88_004965): single-stranded-DNA-specific exonuclease RecJ [K07462; EC 3.1.-.-]
* ssb (C9E88_005130): single-stranded DNA-binding protein [K03111]
* dnaE (C9E88_010430): DNA polymerase III subunit alpha [K02337; EC 2.7.7.7]
* C9E88_004270: DNA polymerase III subunit beta [K02338; EC 2.7.7.7]
* C9E88_013445: DNA polymerase III subunit gamma/tau [K02343; EC 2.7.7.7]
* holA (C9E88_006750): DNA polymerase III subunit delta [K02340; EC 2.7.7.7]
* C9E88_013710: DNA polymerase III subunit delta' [K02341; EC 2.7.7.7]
* dnaQ (C9E88_008730): DNA polymerase III subunit epsilon [K14159; EC 3.1.26.4, 2.7.7.7]
* C9E88_002975: DNA polymerase III subunit chi [K02339; EC 2.7.7.7]
* ligA (C9E88_007410): NAD-dependent DNA ligase LigA [K01972; EC 6.5.1.2]
* C9E88_013000: DNA adenine methylase [K06223; EC 2.1.1.72]
